Protein biosynthesis > organelle machinery > plastidial ribosome > large ribosomal subunit proteome > component psRPL14
Gossypium hirsutum, MapMan bin assignment (PLAZA 5.0)

Identifier: 17.7.2.1.12
Parent bin: Protein biosynthesis > organelle machinery > plastidial ribosome > large ribosomal subunit proteome

Genes assigned to this bin (6):
Gohir.A10G196001, Gohir.D06G126033, Gohir.1Z050002, Gohir.1Z050034, Gohir.D11G339280, Gohir.A12G024700
